2480810.8 (emmamglass/ProbioticsAndWomensHealth): Glycerophospholipid metabolism
Organism: Pseudoxanthomonas winnipegensis
27 reactions and 29 genes.
The model file names no subsystems; reactions are grouped by the subsystem or pathway that their identifiers have in BiGG, VMH, KEGG or MetaCyc, so a group may be only a fragment of its pathway.
The model names genes by KEGG entries, such as psd:DSC_06995. These are probably homologs, not this organism's own genes.

reaction | equation | compartment | EC | gene rule | PMID
rxn06090_c: Phsophatidyl-L-serine carboxy-lyase | H+ + ps_BS <=> CO2 + Phosphatidylethanolamine | cytosol | 4.1.1.65 | psd:DSC_06995 | -
rxn06086_c: Phosphatidylethanolamine phosphatidohydrolase | Phosphatidylethanolamine + H2O <=> 1,2-diacyl-sn-glycerol 3-phosphate + H+ + Aminoethanol | cytosol | 3.1.4.4 | fsi:Flexsi_0525 | -
rxn00539_c: Ethanolamine Ammonia-Lyase (Acetaldehyde-Forming) | Aminoethanol => NH3 + Acetaldehyde | cytosol | 4.3.1.7 | psd:DSC_08285 or snn:EWH46_07505 or psd:DSC_08280 or azr:CJ010_22195 | -
rxn05963_c: Phosphatidylcholine phosphatidohydrolase | Lecithin + H2O <=> Choline + H+ + 1,2-diacyl-sn-glycerol 3-phosphate | cytosol | 3.1.4.4 | fsi:Flexsi_0525 | -
rxn06043_c: CTP:phosphatidate cytidyltransferase | CTP + 1,2-diacyl-sn-glycerol 3-phosphate <=> PPi + CDP-diacylglycerol | cytosol | 2.7.7.41 | psd:DSC_10735 | -
rxn06045_c: CDPdiacylglycerol:sn-glycerol-3-phosphate 3-phosphatidyltransferase | Glycerol-3-phosphate + CDP-diacylglycerol <=> CMP + H+ + Phosphatidylglycerophosphate | cytosol | 2.7.8.5 | psd:DSC_09055 | -
rxn06080_c: Phosphatidylglycerophosphate phosphohydrolase | Phosphatidylglycerophosphate + H2O <=> Phosphate + Phosphatidylglycerol | cytosol | 3.1.3.27 | lum:CNR27_02110 or psd:DSC_02340 | -
rxn07267_c: cardiolipin synthase | 2 Phosphatidylglycerol <=> Glycerol + Cardiolipin | cytosol | 2.7.8.- | bdq:CIK05_03565 or xca:xcc-b100_4390 or xph:XppCFBP6546_13635 or psd:DSC_02160 or spau:DRN02_012780 or psd:DSC_01055 or achr:C2U31_00880 | -
rxn06079_c: Phosphatidylglycerol cholinephosphohydrolase | Phosphatidylglycerol + H2O <=> H+ + Glycerol-3-phosphate + 1,2-Diacyl-sn-glycerol | cytosol | 3.1.4.3 | psd:DSC_12570 or sct:SCAT_4900 | -
rxn28327_c: RXN-6841 | Glycerol-3-phosphate + FAD <=> Glycerone-phosphate + FADH2 | cytosol | 1.1.5.3, 1.1.99.5 | xsa:SB85_15500 or clb:Clo1100_2356 | -
rxn37873_c: 1.1.1.8-RXN | NAD + Glycerol-3-phosphate <=> NADH + H+ + Glycerone-phosphate | cytosol | 1.1.1.8, 1.1.1.94 | psd:DSC_02130 | -
rxn31786_c: Glycerol-3-Phosphate Dehydrogenase (Nad(P)+)-(Nadp) | NADP + Glycerol-3-phosphate <=> NADPH + H+ + Glycerone-phosphate | cytosol | 1.1.1.94 | psd:DSC_02130 | -
rxn06087_c: Phosphatidylethanolamine Ethanolaminephosphohydrolase | H2O + Phosphatidylethanolamine <=> Phosphoethanolamine + H+ + 1,2-Diacyl-sn-glycerol | cytosol | 3.1.4.3 | psd:DSC_12570 or sct:SCAT_4900 | -
rxn06091_c: S-Adenosyl-L-methionine:phosphatidylethanolamine N-methyltransferase | S-Adenosyl-L-methionine + Phosphatidylethanolamine <=> Phosphatidyl-N-methylethanolamine + S-Adenosyl-homocysteine + H+ | cytosol | 2.1.1.17 | abac:LuPra_03024 or hoh:Hoch_2840 | -
rxn32753_c: S-Adenosyl-L-Methionine:Phosphatidyl-N-Dimethylethanolamine N-Methyltransferase | Phosphatidyl-N-dimethylethanolamine + S-Adenosyl-L-methionine <=> S-Adenosyl-homocysteine + H+ + Lecithin | cytosol | 2.1.1.71 | abac:LuPra_03024 or hoh:Hoch_2840 | -
rxn33063_c: Phosphatidyl-N-Methylethanolamine N-Methyltransferase | S-Adenosyl-L-methionine + Phosphatidyl-N-methylethanolamine <=> S-Adenosyl-homocysteine + H+ + Phosphatidyl-N-dimethylethanolamine | cytosol | 2.1.1.71 | abac:LuPra_03024 or hoh:Hoch_2840 | -
rxn15169_c: Phosphatidylcholine 2-acylhydrolase | H2O + Lecithin <=> H+ + 2-Lysolecithin + Fatty acid | cytosol | 3.1.1.4 | psd:DSC_09655 | -
rxn15666_c: 2-Lysophosphatidylcholine Acylhydrolase | 2-Lysolecithin + H2O <=> Carboxylic acid + H+ + Glycerophosphocholine | cytosol | 3.1.1.5 | dal:Dalk_2094 | -
rxn02450_c: L-2-Lysophosphatidylethanolamine aldehydohydrolase | L-1-Lysophosphatidylethanolamine + H2O <=> Carboxylic acid + H+ + Glycerophosphoethanolamine | cytosol | 3.1.1.5 | dal:Dalk_2094 | -
rxn06375_c: 1-Acyl-sn-glycero-3-phosphoethanolamine aldehydohydrolase | L-2-Lysophosphatidylethanolamine + H2O <=> Carboxylic acid + H+ + Glycerophosphoethanolamine | cytosol | 3.1.1.5 | dal:Dalk_2094 | -
rxn06562_c: Phosphatidylserine 1-acylhydrolase | H2O + ps_BS <=> 2-Acyl-sn-glycero-3-phosphoserine + Carboxylic acid + H+ | cytosol | 3.1.1.32 | psd:DSC_09655 | -
rxn06088_c: Phosphatidylethanolamine 2-acylhydrolase | H2O + Phosphatidylethanolamine <=> L-2-Lysophosphatidylethanolamine + Carboxylic acid + H+ | cytosol | 3.1.1.4 | psd:DSC_09655 | -
rxn06089_c: Phosphatidylethanolamine 1-acylhydrolase | H2O + Phosphatidylethanolamine <=> Carboxylic acid + H+ + L-1-Lysophosphatidylethanolamine | cytosol | 3.1.1.32 | psd:DSC_09655 | -
rxn29959_c: Glycerophosphodiester phosphodiesterase (Glycerophosphoethanolamine) | Glycerophosphoethanolamine + H2O => H+ + Glycerol-3-phosphate + Aminoethanol | cytosol | 3.1.4.2, 3.1.4.46 | psd:DSC_00125 or goh:B932_1576 or euz:DVS28_a5011 | -
rxn33398_c: Sn-Glycero-3-Phosphocholine Glycerophosphohydrolase | Glycerophosphocholine + H2O => H+ + Glycerol-3-phosphate + Choline | cytosol | 3.1.4.2, 3.1.4.46 | psd:DSC_00125 or goh:B932_1576 or euz:DVS28_a5011 | -
rxn15365_c: 2-Acyl-sn-glycero-3-phosphocholine acylhydrolase | 3-Lysolecithin + H2O <=> H+ + Glycerophosphocholine + Fatty acid | cytosol | 3.1.1.5 | dal:Dalk_2094 | -
rxn15170_c: Phosphatidylcholine 1-acylhydrolase | H2O + Lecithin <=> H+ + 3-Lysolecithin + Fatty acid | cytosol | 3.1.1.32 | psd:DSC_09655 | -